L-phenylalanine biosynthesis in Thermomonas carbonis

Class: Amino-acid biosynthesis. Proteins placed by automatic annotation (unreviewed entries).

Sub-pathway: phenylpyruvate from prephenate
Step 1 of 1: prephenate dehydratase (EC 4.2.1.51); chorismate mutase (EC 5.4.99.5). Genes: pheA (H9L16_11550, A0A7G9SN82)
  prephenate + H(+) = 3-phenylpyruvate + CO2 + H2O [RHEA:21648]
  chorismate = prephenate [RHEA:13897]
